Organism: Flavobacterium restrictum. Proteins placed by automatic annotation (unreviewed entries).

Member: tRNA (guanine(46)-N(7))-methyltransferase (EC 2.1.1.33). Genes: trmB (FNW21_13135, A0A553DV73)
  guanosine(46) in tRNA + S-adenosyl-L-methionine = N(7)-methylguanosine(46) in tRNA + S-adenosyl-L-homocysteine [RHEA:42708]

Pathway: N(7)-methylguanine-tRNA biosynthesis (trna modification) in Flavobacterium restrictum.
